# Phenylalanine, tyrosine and tryptophan biosynthesis - Pseudalkalibacillus nanhaiensis
KEGG pathway pnh00400
Organism: Pseudalkalibacillus nanhaiensis (Prokaryotes > Bacteria > Bacilli > Pseudalkalibacillus)
Genes are placed on KEGG's reference pathway by orthology. The organism may not use every step.
Only part of this genome's gene assignments is listed here.
Class: Metabolism > Amino acid metabolism

Shikimate pathway, phosphoenolpyruvate + erythrose-4P => chorismate (module M00022, complete in this genome)
(1) Phosphoenolpyruvate + D-Erythrose 4-phosphate => 2-Dehydro-3-deoxy-D-arabino-heptonate 7-phosphate. Reaction R01826.
(2) 2-Dehydro-3-deoxy-D-arabino-heptonate 7-phosphate => 3-Dehydroquinate. 2-Dehydro-3-deoxy-D-arabino-heptonate 7-phosphate <=> 3-Dehydroquinate + Orthophosphate (R03083, EC 4.2.3.4). Catalysed by 3-dehydroquinate synthase: aroB (V1497_10815).
(3) 3-Dehydroquinate <=> 3-Dehydroshikimate. 3-Dehydroquinate <=> 3-Dehydroshikimate + H2O (R03084, EC 4.2.1.10). Catalysed by 3-dehydroquinate dehydratase II: aroQ (V1497_11815).
(4) 3-Dehydroshikimate <=> Shikimate. Shikimate + NADP+ <=> 3-Dehydroshikimate + NADPH + H+ (R02413, EC 1.1.1.25). Catalysed by shikimate dehydrogenase: aroE (V1497_12685).
(5) Shikimate => Shikimate 3-phosphate. Reaction R02412.
(6) Shikimate 3-phosphate <=> 5-O-(1-Carboxyvinyl)-3-phosphoshikimate. Phosphoenolpyruvate + Shikimate 3-phosphate <=> Orthophosphate + 5-O-(1-Carboxyvinyl)-3-phosphoshikimate (R03460, EC 2.5.1.19). Catalysed by 3-phosphoshikimate 1-carboxyvinyltransferase: aroA (V1497_10805).
(7) 5-O-(1-Carboxyvinyl)-3-phosphoshikimate => Chorismate. 5-O-(1-Carboxyvinyl)-3-phosphoshikimate <=> Chorismate + Orthophosphate (R01714, EC 4.2.3.5). Catalysed by chorismate synthase: aroC (V1497_10820).

Tryptophan biosynthesis, chorismate => tryptophan (module M00023, complete in this genome)
(1) Chorismate => Anthranilate. Chorismate + Ammonia <=> Anthranilate + Pyruvate + H2O (R00985, EC 4.1.3.27). Catalysed by anthranilate synthase: V1497_10060. Alternatively: Chorismate + L-Glutamine <=> Anthranilate + Pyruvate + L-Glutamate (R00986, EC 4.1.3.27). Catalysed by anthranilate synthase: V1497_10060.
(2) Anthranilate <=> N-(5-Phospho-D-ribosyl)anthranilate. Reaction R01073.
(3) N-(5-Phospho-D-ribosyl)anthranilate <=> 1-(2-Carboxyphenylamino)-1-deoxy-D-ribulose 5-phosphate. Reaction R03509.
(4) 1-(2-Carboxyphenylamino)-1-deoxy-D-ribulose 5-phosphate <=> Indoleglycerol phosphate. Reaction R03508.
(5) Indoleglycerol phosphate <=> L-Tryptophan. L-Serine + Indoleglycerol phosphate <=> L-Tryptophan + D-Glyceraldehyde 3-phosphate + H2O (R02722, EC 4.2.1.20). Catalysed by tryptophan synthase alpha chain: trpA (V1497_10050); tryptophan synthase beta chain: trpB (V1497_10045).

Further reactions
* Phenylpyruvate <=> L-Phenylalanine. L-Phenylalanine + 2-Oxoglutarate <=> Phenylpyruvate + L-Glutamate (R00694, EC 2.6.1.9). Catalysed by histidinol-phosphate aminotransferase: hisC (V1497_00100), hisC (V1497_10810).
* 3-(4-Hydroxyphenyl)pyruvate <=> L-Tyrosine. L-Tyrosine + 2-Oxoglutarate <=> 3-(4-Hydroxyphenyl)pyruvate + L-Glutamate (R00734, EC 2.6.1.9). Catalysed by histidinol-phosphate aminotransferase: hisC.
* Indoleglycerol phosphate <=> Indole. Indoleglycerol phosphate <=> Indole + D-Glyceraldehyde 3-phosphate (R02340, EC 4.2.1.20). Catalysed by tryptophan synthase alpha chain: trpA; tryptophan synthase beta chain: trpB.
* Indole => L-Tryptophan. L-Serine + Indole <=> L-Tryptophan + H2O (R00674, EC 4.2.1.20). Catalysed by tryptophan synthase alpha chain: trpA; tryptophan synthase beta chain: trpB.
* L-Phenylalanine => Phenylpyruvate. L-Phenylalanine + H2O + Oxygen <=> Phenylpyruvate + Ammonia + Hydrogen peroxide (R00689, EC 1.4.3.2). Catalysed by L-amino-acid oxidase: V1497_06150.
* L-Tyrosine => 3-(4-Hydroxyphenyl)pyruvate. L-Tyrosine + H2O + Oxygen <=> 3-(4-Hydroxyphenyl)pyruvate + Ammonia + Hydrogen peroxide (R00729, EC 1.4.3.2). Catalysed by L-amino-acid oxidase: V1497_06150.

Modules complete in this genome
* Shikimate pathway, phosphoenolpyruvate + erythrose-4P => chorismate (M00022)
* Tryptophan biosynthesis, chorismate => tryptophan (M00023)
